AMP biosynthesis via de novo pathway in Jonesia denitrificans DSM 20603

Class: Purine metabolism. Proteins placed by automatic annotation (unreviewed entries).

Sub-pathway: AMP from IMP
Step 1 of 2: adenylosuccinate synthase (EC 6.3.4.4). Genes: purA (Jden_2416, C7R2Q7)
  IMP + L-aspartate + GTP = N(6)-(1,2-dicarboxyethyl)-AMP + GDP + phosphate + 2 H(+) [RHEA:15753]
